One subsystem of AGORA2 Murimonas intestini DSM 26524, a genome-scale metabolic model of Murimonas intestini DSM 26524, version 2.01: 12 reactions and 19 genes.
Reactions are grouped by the subsystem they have in other AGORA2 strains.

- L-aspartate + ATP => 4-Phospho-L-aspartate + ADP in the cytoplasm. aspartate kinase, irreversible, encoded by C7383_RS20320 or C7383_RS01950 or C7383_RS16435.
- L-Aspartate 4-semialdehyde + NADP+ + phosphate <=> 4-Phospho-L-aspartate + H+ + NADPH in the cytoplasm. aspartate-semialdehyde dehydrogenase (EC 1.2.1.11), encoded by C7383_RS10750.
- Choline sulfate + H2O => Choline + H+ + sulfate in the cytoplasm. Choline sulfate sulfohydrolase (EC 3.1.6.6), encoded by C7383_RS14835 or C7383_RS07710.
- L-serine + 5,6,7,8-Tetrahydrofolate <=> Glycine + H2O + 5,10-Methylenetetrahydrofolate in the cytoplasm. Glycine Hydroxymethyltransferase, Reversible (EC 2.1.2.1), encoded by C7383_RS16565.
- L-threonine <=> Acetaldehyde + Glycine in the cytoplasm. Threonine Aldolase (EC 4.1.2.5), encoded by C7383_RS04395.
- L-homoserine + NAD+ <=> L-Aspartate 4-semialdehyde + H+ + NADH in the cytoplasm. homoserine dehydrogenase (NADH) (EC 1.1.1.3), encoded by C7383_RS08005 or C7383_RS20310.
- L-homoserine + NADP+ <=> L-Aspartate 4-semialdehyde + H+ + NADPH in the cytoplasm. homoserine dehydrogenase (NADPH) (EC 1.1.1.3), encoded by C7383_RS08005 or C7383_RS20310.
- 3-Phospho-D-glycerate + NAD+ <=> 3-phosphonatooxypyruvate(3-) + H+ + NADH in the cytoplasm. 3-Phospho-D-glycerateNAD+ 2-oxidoreductase (EC 1.1.1.95), encoded by C7383_RS18565 or C7383_RS10325 or C7383_RS04170 or C7383_RS20340.
- 3-phosphonatooxypyruvate(3-) + L-glutamate => 2-Oxoglutarate + O-Phospho-L-serine in the cytoplasm. Phosphoserine Transaminase (EC 2.6.1.52), encoded by C7383_RS10320.
- H2O + O-phosphonato-L-homoserine(2-) => phosphate + L-threonine in the cytoplasm. Threonine Synthase (EC 4.2.3.1), encoded by C7383_RS01315.
- NAD+ + L-threonine => L-2-amino-3-oxobutanoic acid + H+ + NADH in the cytoplasm. L-threonine dehydrogenase (EC 1.1.1.103), encoded by C7383_RS14870 or C7383_RS14675.
- L-threonine => 2-Oxobutanoate + Ammonium in the cytoplasm. L-Threonine Deaminase (EC 4.3.1.19), encoded by C7383_RS11845.

Genes: C7383_RS10750, C7383_RS20320, C7383_RS01950, C7383_RS16435, C7383_RS14835, C7383_RS07710, C7383_RS16565, C7383_RS08005, C7383_RS20310, C7383_RS18565, C7383_RS10325, C7383_RS04170, C7383_RS20340, C7383_RS10320, C7383_RS04395, C7383_RS14870, C7383_RS14675, C7383_RS11845, C7383_RS01315

Subsystem: Glycine, serine, alanine, and threonine metabolism